A KEGG organism pathway
Organism: Pseudomonas gorinensis (Prokaryotes > Bacteria > other Gammaproteobacteria > Pseudomonas)
Projected from a reference pathway through KEGG orthologs, so not all of it need apply to this organism.

Reaction sequence 1 (genes listed for only part of it)
1. 5-Phospho-alpha-D-ribose 1-diphosphate <=> 1-(5-Phospho-D-ribosyl)-ATP. 1-(5-Phospho-D-ribosyl)-ATP + Diphosphate <=> ATP + 5-Phospho-alpha-D-ribose 1-diphosphate (R01071, EC 2.4.2.17). Catalysed by ATP phosphoribosyltransferase: hisG (U771_05685); ATP phosphoribosyltransferase regulatory subunit: hisZ (U771_03045).
2. 1-(5-Phospho-D-ribosyl)-ATP => Phosphoribosyl-AMP. 1-(5-Phospho-D-ribosyl)-ATP + H2O <=> Phosphoribosyl-AMP + Diphosphate (R04035, EC 3.6.1.31). Catalysed by phosphoribosyl-ATP pyrophosphohydrolase: U771_02260.
3. Phosphoribosyl-AMP => 5-(5-Phospho-D-ribosylaminoformimino)-1-(5-phosphoribosyl)-imidazole-4-carboxamide. Phosphoribosyl-AMP + H2O <=> 5-(5-Phospho-D-ribosylaminoformimino)-1-(5-phosphoribosyl)-imidazole-4-carboxamide (R04037, EC 3.5.4.19). Catalysed by phosphoribosyl-AMP cyclohydrolase: hisI (U771_02265).
4. 5-(5-Phospho-D-ribosylaminoformimino)-1-(5-phosphoribosyl)-imidazole-4-carboxamide <=> N-(5'-Phospho-D-1'-ribulosylformimino)-5-amino-1-(5''-phospho-D-ribosyl)-4-imidazolecarboxamide (R04640, EC 5.3.1.16). Catalysed by phosphoribosylformimino-5-aminoimidazole carboxamide ribotide isomerase: U771_02000.
5. N-(5'-Phospho-D-1'-ribulosylformimino)-5-amino-1-(5''-phospho-D-ribosyl)-4-imidazolecarboxamide => D-erythro-1-(Imidazol-4-yl)glycerol 3-phosphate. N-(5'-Phospho-D-1'-ribulosylformimino)-5-amino-1-(5''-phospho-D-ribosyl)-4-imidazolecarboxamide + L-Glutamine <=> D-erythro-1-(Imidazol-4-yl)glycerol 3-phosphate + 1-(5'-Phosphoribosyl)-5-amino-4-imidazolecarboxamide + L-Glutamate (R04558, EC 4.3.2.10). Catalysed by imidazole glycerol-phosphate synthase subunit HisF: U771_02005; imidazole glycerol-phosphate synthase subunit HisH: hisH (U771_01990).
6. D-erythro-1-(Imidazol-4-yl)glycerol 3-phosphate => 3-(Imidazol-4-yl)-2-oxopropyl phosphate. D-erythro-1-(Imidazol-4-yl)glycerol 3-phosphate <=> 3-(Imidazol-4-yl)-2-oxopropyl phosphate + H2O (R03457, EC 4.2.1.19). Catalysed by imidazoleglycerol-phosphate dehydratase: hisB (U771_01985).
7. 3-(Imidazol-4-yl)-2-oxopropyl phosphate <=> L-Histidinol phosphate. L-Histidinol phosphate + 2-Oxoglutarate <=> 3-(Imidazol-4-yl)-2-oxopropyl phosphate + L-Glutamate (R03243, EC 2.6.1.9). Catalysed by histidinol-phosphate aminotransferase: U771_05695, U771_09285, U771_26525.
8. L-Histidinol phosphate => L-Histidinol. Reaction R03013. No gene is listed for this step.
9. L-Histidinol => L-Histidinal. L-Histidinol + NAD+ <=> L-Histidinal + NADH + H+ (R03012, EC 1.1.1.23). Catalysed by histidinol dehydrogenase: U771_05690.
10. L-Histidinal => L-Histidine. L-Histidinal + H2O + NAD+ <=> L-Histidine + NADH + H+ (R01163, EC 1.1.1.23). Catalysed by histidinol dehydrogenase: U771_05690.

Reaction sequence 2
1. L-Histidine => Urocanate. L-Histidine <=> Urocanate + Ammonia (R01168, EC 4.3.1.3). Catalysed by histidine ammonia-lyase: U771_02170, U771_02175, U771_02595.
2. Urocanate => 4-Imidazolone-5-propanoate. 4-Imidazolone-5-propanoate <=> Urocanate + H2O (R02914, EC 4.2.1.49). Catalysed by urocanate hydratase: U771_02145.
3. 4-Imidazolone-5-propanoate => N-Formimino-L-glutamate. 4-Imidazolone-5-propanoate + H2O <=> N-Formimino-L-glutamate (R02288, EC 3.5.2.7). Catalysed by imidazolonepropionase: U771_02180.
4. N-Formimino-L-glutamate => N-Formyl-L-glutamate. N-Formimino-L-glutamate + H2O <=> N-Formyl-L-glutamate + Ammonia (R02286, EC 3.5.3.13). Catalysed by formimidoylglutamate deiminase: U771_02130.
5. N-Formyl-L-glutamate => L-Glutamate. N-Formyl-L-glutamate + H2O <=> Formate + L-Glutamate (R00525, EC 3.5.1.68). Catalysed by N-formylglutamate deformylase: U771_02185.

Further reactions
Imidazole-4-acetaldehyde => Imidazole-4-acetate. Imidazole-4-acetaldehyde + NAD+ + H2O <=> Imidazole-4-acetate + NADH + H+ (R04065, EC 1.2.1.3). Catalysed by aldehyde dehydrogenase (NAD+): U771_11550, U771_16265, U771_21550.
N-Methylhistamine => Methylimidazole acetaldehyde. N-Methylhistamine + H2O + Oxygen <=> Methylimidazole acetaldehyde + Ammonia + Hydrogen peroxide (R04674, EC 1.4.3.4). Catalysed by monoamine oxidase: U771_21330.

Compounds on the reference map, across all species
L-Glutamate; 2-Oxoglutarate; L-Aspartate; 5-Phospho-alpha-D-ribose 1-diphosphate; L-Histidine; Carnosine; Histamine; N-Formimino-L-glutamate; Urocanate; L-Histidinol; N-Formyl-L-aspartate; N-Formyl-L-glutamate; L-Histidinol phosphate; N(pi)-Methyl-L-histidine; beta-Alanyl-N(pi)-methyl-L-histidine; 3-(Imidazol-4-yl)-2-oxopropyl phosphate; L-Histidinal; 1-(5-Phospho-D-ribosyl)-ATP; Phosphoribosyl-AMP; Imidazole-4-acetate; Imidazol-5-yl-pyruvate; N-Formimino-L-aspartate; 4-Imidazolone-5-propanoate; 1-(5-Phosphoribosyl)imidazole-4-acetate; D-erythro-1-(Imidazol-4-yl)glycerol 3-phosphate; 1-(5'-Phosphoribosyl)-5-amino-4-imidazolecarboxamide; 5-(5-Phospho-D-ribosylaminoformimino)-1-(5-phosphoribosyl)-imidazole-4-carboxamide; N-(5'-Phospho-D-1'-ribulosylformimino)-5-amino-1-(5''-phospho-D-ribosyl)-4-imidazolecarboxamide; N-Methylhistamine; Imidazole-4-acetaldehyde; (1-Ribosylimidazole)-4-acetate; 4-Imidazolone-5-acetate; 4-(beta-Acetylaminoethyl)imidazole; Hydantoin-5-propionate; Imidazole lactate; Ergothioneine; Thiourocanic acid; 4-Oxoglutaramate; Hercynine; Methylimidazole acetaldehyde; Methylimidazoleacetic acid; N-Carbamyl-L-glutamate; Isoglutamine; Formylisoglutamine; Dihydrourocanate; S-(Hercyn-2-yl)-L-cysteine S-oxide; gamma-L-Glutamyl-S-(hercyn-2-yl)-L-cysteine S-oxide

This pathway is Histidine metabolism - Pseudomonas gorinensis.
KEGG pathway psk00340
Class: Metabolism > Amino acid metabolism

Modules complete in this genome
Histidine biosynthesis, PRPP => histidine (M00026)
Histidine degradation, histidine => N-formiminoglutamate => glutamate (M00045)

Related pathways
Pentose phosphate pathway; Purine metabolism; Alanine, aspartate and glutamate metabolism
